Organism: Catellatospora methionotrophica. Proteins placed by automatic annotation (unreviewed entries).

Other members. Genes: pafA (Cme02nite_67330, A0A8J3PKF1)

Pathway: protein pupylation (protein modification) in Catellatospora methionotrophica.
